# Vesicle trafficking > post-Golgi trafficking > coat protein recruiting > ARF-GTPase guanyl-nucleotide exchange

Organism: Arabidopsis thaliana
Source: MapMan bin assignment (PLAZA 5.0)

Vesicle trafficking > post-Golgi trafficking > coat protein recruiting > ARF-GTPase guanyl-nucleotide exchange > ARF-GEF factor (GBF) (3):
- GN (sec7 domain-containing protein)
- GNL1 (GNOM-like 1)
- GNL2 (GNOM-like 2)

Vesicle trafficking > post-Golgi trafficking > coat protein recruiting > ARF-GTPase guanyl-nucleotide exchange > ARF-GEF factor (BIG) (5):
- AT3G60860 (SEC7-like guanine nucleotide exchange family protein)
- AT4G35380 (SEC7-like guanine nucleotide exchange family protein)
- AT4G38200 (SEC7-like guanine nucleotide exchange family protein)
- ATMIN7 (HOPM interactor 7)
- EDA10 (SEC7-like guanine nucleotide exchange family protein)

Identifier: 22.3.2.2
Parent bin: Vesicle trafficking > post-Golgi trafficking > coat protein recruiting
Child terms with annotated genes: Vesicle trafficking > post-Golgi trafficking > coat protein recruiting > ARF-GTPase guanyl-nucleotide exchange > ARF-GEF factor (GBF) (3); Vesicle trafficking > post-Golgi trafficking > coat protein recruiting > ARF-GTPase guanyl-nucleotide exchange > ARF-GEF factor (BIG) (5)
